Alpha-ribazole biosynthesis in Hydrogenophilus thermoluteolus

Class: Nucleoside biosynthesis. Proteins placed by automatic annotation (unreviewed entries).

Sub-pathway: alpha-ribazole from 5,6-dimethylbenzimidazole
Step 1 of 2: nicotinate-nucleotide--dimethylbenzimidazole phosphoribosyltransferase (EC 2.4.2.21). Genes: cobT (HPTL_1960, A0A2Z6E0A3)
  5,6-dimethylbenzimidazole + nicotinate beta-D-ribonucleotide = alpha-ribazole 5'-phosphate + nicotinate + H(+) [RHEA:11196]
